# Butanoate metabolism - Candidatus Blochmanniella chromaiodes
KEGG pathway bchr00650
Organism: Candidatus Blochmanniella chromaiodes (Prokaryotes > Bacteria > Enterobacteria > Blochmanniella)
The steps and any description are KEGG's general ones. This genome's genes are matched to them by orthology.
Class: Metabolism > Carbohydrate metabolism

Reactions
Succinate <=> Fumarate. Quinone + Succinate <=> Hydroquinone + Fumarate (R02164, EC 1.3.5.1). Catalysed by succinate dehydrogenase flavoprotein subunit: sdhA (BCHRO640_348); succinate dehydrogenase iron-sulfur subunit: sdhB (BCHRO640_349); succinate dehydrogenase cytochrome b subunit: sdhC (BCHRO640_346); succinate dehydrogenase membrane anchor subunit: sdhD (BCHRO640_347).
Pyruvate => (S)-2-Acetolactate. (S)-2-Acetolactate + CO2 <=> 2 Pyruvate (R00226, EC 2.2.1.6). Catalysed by acetolactate synthase I/II/III large subunit: ilvG (BCHRO640_636); acetolactate synthase II small subunit: ilvM (BCHRO640_635).
